# Protein modification > cysteine disulfide formation

Organism: Marchantia polymorpha
Source: MapMan bin assignment (MapMan store resource 538)

Protein modification > cysteine disulfide formation > endoplasmic reticulum (9):
mapoly0004s0104, mapoly0004s0107, mapoly0010s0028, mapoly0010s0047, mapoly0016s0144, mapoly0041s0078, mapoly0090s0032, mapoly0127s0051, mapoly0142s0031

Protein modification > cysteine disulfide formation > chloroplast (3):
mapoly0186s0009 mapoly0023s0120 mapoly0005s0157

Protein modification > cysteine disulfide formation > mitochondrion (2):
- mapoly0036s0053
- mapoly0093s0036

Protein modification > cysteine disulfide formation > apoplast (1):
mapoly0013s0166

Identifier: 18.12
Parent bin: Protein modification
Child terms with annotated genes: Protein modification > cysteine disulfide formation > endoplasmic reticulum (9); Protein modification > cysteine disulfide formation > chloroplast (3); Protein modification > cysteine disulfide formation > mitochondrion (2); Protein modification > cysteine disulfide formation > apoplast (1)
